MapMan bin: Cell cycle organisation > mitosis and meiosis > meiotic recombination > meiotic initiation > homolog pairing factor (ASY1)
Species: Carica papaya
Database: MapMan bin assignment (PLAZA 5.0)
Identifier: 13.3.5.1.4
Parent bin: Cell cycle organisation > mitosis and meiosis > meiotic recombination > meiotic initiation

Genes assigned to this bin (1):
- Cpa.g.sc43.54
